Osmoregulated periplasmic glucan (OPG) biosynthesis in Pseudomonas trivialis

Class: Glycan metabolism. Proteins placed by automatic annotation (unreviewed entries).

Other members. Genes: mdoD (AA957_08060, A0A0H5A4W6), opgH (AA957_12210, A0A0H5A745), opgG (AA957_12215, A0A0H5AZW7)
